Glyoxylate and dicarboxylate metabolism - Macrobrachium nipponense (oriental river prawn)
KEGG pathway mnz00630
Organism: Macrobrachium nipponense (oriental river prawn) (Eukaryotes > Animals > other Arthropods > Crustaceans)
Derived from the reference map by orthology, which does not show that the pathway is active here.
Class: Metabolism > Carbohydrate metabolism

Propanoyl-CoA metabolism, propanoyl-CoA => succinyl-CoA (module M00741, complete in this genome)
Step 1: Propanoyl-CoA => (S)-Methylmalonyl-CoA. ATP + Propanoyl-CoA + HCO3- <=> ADP + Orthophosphate + (S)-Methylmalonyl-CoA (R01859, EC 6.4.1.3). Catalysed by propionyl-CoA carboxylase alpha subunit: 135224528; propionyl-CoA carboxylase beta subunit: 135205547.
Step 2: (S)-Methylmalonyl-CoA => (R)-Methylmalonyl-CoA. (R)-Methylmalonyl-CoA <=> (S)-Methylmalonyl-CoA (R02765, EC 5.1.99.1). Catalysed by methylmalonyl-CoA/ethylmalonyl-CoA epimerase: 135219458.
Step 3: (R)-Methylmalonyl-CoA <=> Succinyl-CoA (R00833, EC 5.4.99.2). Catalysed by methylmalonyl-CoA mutase: 135221892.

Photorespiration (module M00532, partly present)
Step 1: D-Ribulose 1,5-bisphosphate => 2-Phosphoglycolate + 3-Phospho-D-glycerate. Reaction R03140. No gene is listed for this step.
Step 2: 2-Phosphoglycolate => Glycolate. 2-Phosphoglycolate + H2O <=> Glycolate + Orthophosphate (R01334, EC 3.1.3.18). Catalysed by phosphoglycolate phosphatase: 135222666, 135226460.
Step 3: Glycolate + Oxygen <=> Glyoxylate + Hydrogen peroxide (R00475, EC 1.1.3.15). Catalysed by (S)-2-hydroxy-acid oxidase: Hao (135206734).
Step 4: Hydrogen peroxide => Oxygen. 2 Hydrogen peroxide <=> Oxygen + 2 H2O (R00009, EC 1.11.1.6). Catalysed by catalase: 135205829.
Step 5: From the product of step 3: Glyoxylate + L-Glutamate => 2-Oxoglutarate + Glycine. Glycine + 2-Oxoglutarate <=> Glyoxylate + L-Glutamate (R00372, EC 2.6.1.44). Catalysed by alanine-glyoxylate transaminase / (R)-3-amino-2-methylpropionate-pyruvate transaminase: 135217193.
* Alternative to step 5: Glyoxylate => Glycine. L-Alanine + Glyoxylate <=> Pyruvate + Glycine (R00369, EC 2.6.1.44). Catalysed by alanine-glyoxylate transaminase / (R)-3-amino-2-methylpropionate-pyruvate transaminase: 135217193.
Step 6: Glycine => L-Serine. 5,10-Methylenetetrahydrofolate + Glycine + H2O <=> Tetrahydrofolate + L-Serine (R00945, EC 2.1.2.1). Catalysed by glycine hydroxymethyltransferase: Shmt (135217073).
Step 7: L-Serine + Glyoxylate => Hydroxypyruvate + Glycine. Reaction R00588. No gene is listed for this step.
Step 8: Hydroxypyruvate => D-Glycerate. D-Glycerate + NAD+ <=> Hydroxypyruvate + NADH + H+ (R01388, EC 1.1.1.81). Catalysed by glyoxylate/hydroxypyruvate reductase: 135217964, 135217965. Alternatively: D-Glycerate + NADP+ <=> Hydroxypyruvate + NADPH + H+ (R01392, EC 1.1.1.79, 1.1.1.81). Catalysed by glyoxylate/hydroxypyruvate reductase: 135217964, 135217965.
Step 9: D-Glycerate => 3-Phospho-D-glycerate. Reaction R01514. No gene is listed for this step.
Step 10: From the product of step 7: Glycine => Ammonia. Glycine + Tetrahydrofolate + NAD+ <=> 5,10-Methylenetetrahydrofolate + Ammonia + CO2 + NADH + H+ (R01221, EC 1.4.1.27). Catalysed by glycine cleavage system P protein (glycine dehydrogenase): 135204883, 135204892; dihydrolipoyl dehydrogenase: 135224739; glycine cleavage system T protein (aminomethyltransferase): 135222754; glycine cleavage system H protein: ppl (135211971).

Glyoxylate cycle (module M00012, partly present)
Step 1: Acetyl-CoA + Oxaloacetate <=> Citrate. Citrate + CoA <=> Acetyl-CoA + H2O + Oxaloacetate (R00351, EC 2.3.3.1). Catalysed by citrate synthase: 135202129, 135223989.
Step 2: Citrate <=> cis-Aconitate. Citrate <=> cis-Aconitate + H2O (R01325, EC 4.2.1.3). Catalysed by aconitate hydratase: 135217117, 135196435.
Step 3: cis-Aconitate <=> Isocitrate. Isocitrate <=> cis-Aconitate + H2O (R01900, EC 4.2.1.3). Catalysed by aconitate hydratase: 135217117, 135196435.
Step 4: Isocitrate => Glyoxylate. Reaction R00479. No gene is listed for this step.
Step 5: Acetyl-CoA + Glyoxylate => (S)-Malate. Reaction R00472 or R00473 then R10612. No gene is listed for this step.
Step 6: (S)-Malate <=> Oxaloacetate. (S)-Malate + NAD+ <=> Oxaloacetate + NADH + H+ (R00342, EC 1.1.1.37). Catalysed by malate dehydrogenase: Mdh1 (135209132); malate dehydrogenase: Mdh2 (135207240).

Further reactions
* Acetyl-CoA => Acetoacetyl-CoA. 2 Acetyl-CoA <=> CoA + Acetoacetyl-CoA (R00238, EC 2.3.1.9). Catalysed by acetyl-CoA C-acetyltransferase: Acat1 (135200876), Acat2 (135216329).
* (2S)-Ethylmalonyl-CoA <=> (2R)-Ethylmalonyl-CoA (R09979, EC 5.1.99.1). Catalysed by methylmalonyl-CoA/ethylmalonyl-CoA epimerase: 135219458.
* Glycolate <=> Glyoxylate. Glycolate + NADP+ <=> Glyoxylate + NADPH + H+ (R00465, EC 1.1.1.79). Catalysed by glyoxylate/hydroxypyruvate reductase: 135217964, 135217965.
* L-Glutamate => L-Glutamine. ATP + L-Glutamate + Ammonia <=> ADP + Orthophosphate + L-Glutamine (R00253, EC 6.3.1.2). Catalysed by glutamine synthetase: 135207181, 135207582, 135207588, 135207590.
* Hydroxypyruvate <=> 2-Hydroxy-3-oxopropanoate (R01394, EC 5.3.1.22). Catalysed by hydroxypyruvate isomerase: Gip (135227027).
* D-Glycerate => 2-Phospho-D-glycerate. D-Glycerate + ATP <=> 2-Phospho-D-glycerate + ADP (R08572, EC 2.7.1.165). Catalysed by glycerate 2-kinase: 135221626, 135221628.
* Acetate => Acetyl-CoA. ATP + Acetate + CoA <=> AMP + Diphosphate + Acetyl-CoA (R00235, EC 6.2.1.1). Catalysed by acetyl-CoA synthetase: AcCoAS (135209661), 135226390.
* 4-Hydroxy-2-oxoglutarate <=> Pyruvate + Glyoxylate (R00470, EC 4.1.3.16). Catalysed by 4-hydroxy-2-oxoglutarate aldolase: 135202576.
* N-Formylderivatives => Formate. L-Formylkynurenine + H2O <=> Formate + L-Kynurenine (R01959, EC 3.5.1.9). Catalysed by arylformamidase: 135207463.

Modules complete in this genome
* Propanoyl-CoA metabolism, propanoyl-CoA => succinyl-CoA (M00741)
* Glycine cleavage system (M00621)
